Pathway: Pentose and glucuronate interconversions - Exiguobacterium profundum
KEGG pathway epf00040
Organism: Exiguobacterium profundum (Prokaryotes > Bacteria > Bacilli > Exiguobacterium)
Genes are placed on KEGG's reference pathway by orthology. The organism may not use every step.
Class: Metabolism > Carbohydrate metabolism

Reactions
- UDP-glucose <=> UDP-glucuronate. UDP-glucose + H2O + 2 NAD+ <=> UDP-glucuronate + 2 NADH + 2 H+ (R00286, EC 1.1.1.22). Catalysed by UDPglucose 6-dehydrogenase: OE059_02855.
- D-Glucose 1-phosphate => UDP-glucose. UTP + D-Glucose 1-phosphate <=> Diphosphate + UDP-glucose (R00289, EC 2.7.7.9). Catalysed by UTP--glucose-1-phosphate uridylyltransferase: galU (OE059_04390).
- D-Ribulose 5-phosphate <=> D-Xylulose 5-phosphate (R01529, EC 5.1.3.1). Catalysed by ribulose-phosphate 3-epimerase: rpe (OE059_09265).
